MapMan bin: Chromatin organisation > post-translational histone modification > histone lysine methylation > class-I histone methyltransferase activities > PRC2 histone methylation complex > associated protein factors > chromatin-silencing modulator (ALP2)
Species: Populus trichocarpa
Database: MapMan bin assignment (PLAZA 5.0)
Identifier: 12.3.3.2.1.2.5
Parent bin: Chromatin organisation > post-translational histone modification > histone lysine methylation > class-I histone methyltransferase activities > PRC2 histone methylation complex > associated protein factors

Genes assigned to this bin (2):
- LOC7464506 (uncharacterized LOC7464506)
- LOC7464302 (uncharacterized LOC7464302)
